Myo-inositol biosynthesis in Fusarium denticulatum

Class: Polyol metabolism. Proteins placed by automatic annotation (unreviewed entries).

Sub-pathway: myo-inositol from D-glucose 6-phosphate
Step 1 of 2: inositol-3-phosphate synthase (EC 5.5.1.4). Genes: FDENT_4209 (A0A8H5UHM4)
  D-glucose 6-phosphate = 1D-myo-inositol 3-phosphate [RHEA:10716]
Step 2 of 2: inositol-phosphate phosphatase (EC 3.1.3.25). Genes: FDENT_12523 (A0A8H5T9V0), FDENT_11401 (A0A8H5WTM8)
  a myo-inositol phosphate + H2O = myo-inositol + phosphate [RHEA:24056]
